A KEGG organism pathway
Organism: Methylobacterium terrae (Prokaryotes > Bacteria > Alphaproteobacteria > Methylobacterium)
Derived from the reference map by orthology, which does not show that the pathway is active here.

## Interactions and regulation (reference wiring, genes placed by orthology)
  Key: -> activation, -| inhibition, => induced expression, =| repressed expression, --- binding, -+- dissociation, ..> indirect effect, -/- lost interaction, ... state change.
  DK419_20145 [penP] -| beta-Lactam antibiotics
  beta-Lactam antibiotics -| DK419_00870 [mrcA] group (DK419_00870 [mrcA], DK419_07645 [mrcA], DK419_09800 [mrcA], DK419_21125 [mrcA], DK419_23830 [mrcA], DK419_24430 [mrcA]); DK419_01140 [ftsI]; the complex of DK419_04760 [acrB]/DK419_12910 [acrB]/DK419_13895 [acrB] + DK419_04755 [acrA]/DK419_12905 [acrA]/DK419_13900 [acrA] + DK419_24180 [tolC]/DK419_26285 [tolC]/DK419_27260 [oprM]
  beta-Lactam antibiotics -> DK419_16515 [ampG]; DK419_27135 [oppA] group (DK419_27135 [oppA], DK419_27140 [oppB], DK419_27145 [oppC], DK419_27150 [oppF]) (indirect effect)
  DK419_27135 [oppA] group -> DK419_17240 [nagZ] (indirect effect)
  DK419_16515 [ampG] -> DK419_17240 [nagZ] (indirect effect)

## Genes
  DK419_16515: AmpG family muropeptide MFS transporter [K08218]
  DK419_17240: beta-N-acetylhexosaminidase [K01207; EC 3.2.1.52]
  DK419_27135: ABC transporter substrate-binding protein [K15580]
  DK419_27140: ABC transporter [K15581]
  DK419_27145: peptide ABC transporter permease [K15582]
  DK419_27150: microcin ABC transporter ATP-binding protein [K10823]
  DK419_20145: class A beta-lactamase [K17836; EC 3.5.2.6]
  DK419_04755: efflux transporter periplasmic adaptor subunit [K03585]
  DK419_12905: efflux RND transporter periplasmic adaptor subunit [K03585]
  DK419_13900: efflux transporter periplasmic adaptor subunit [K03585]
  DK419_04760: hydrophobe/amphiphile efflux-1 family RND transporter [K18138]
  DK419_12910: ABC transporter permease [K18138]
  DK419_13895: multidrug efflux RND transporter permease subunit [K18138]
  DK419_27260: RND transporter [K18139]
  DK419_24180: transporter [K12340]
  DK419_26285: channel protein TolC [K12340]
  DK419_00870: glycosyl transferase [K05366; EC 2.4.99.28, 3.4.16.4]
  DK419_07645: penicillin-binding protein [K05366; EC 2.4.99.28, 3.4.16.4]
  DK419_09800: penicillin-binding protein [K05366; EC 2.4.99.28, 3.4.16.4]
  DK419_21125: penicillin-binding protein [K05366; EC 2.4.99.28, 3.4.16.4]
  DK419_23830: penicillin-binding protein [K05366; EC 2.4.99.28, 3.4.16.4]
  DK419_24430: glycosyl transferase [K05366; EC 2.4.99.28, 3.4.16.4]
  DK419_01140: penicillin-binding protein [K03587; EC 3.4.16.4]

Name of this pathway: beta-Lactam resistance - Methylobacterium terrae
KEGG pathway mtea01501
Class: Human Diseases > Drug resistance: antimicrobial
